# Sulfur metabolism - Pseudomonas asturiensis
KEGG pathway past00920
Organism: Pseudomonas asturiensis (Prokaryotes > Bacteria > other Gammaproteobacteria > Pseudomonas)
Derived from the reference map by orthology, which does not show that the pathway is active here.
Class: Metabolism > Energy metabolism

Sulfur is an essential element for life and the metabolism of organic sulfur compounds plays an important role in the global sulfur cycle. Sulfur occurs in various oxidation states ranging from +6 in sulfate to -2 in sulfide (H2S). Sulfate reduction can occur in both an energy consuming assimilatory pathway and an energy producing dissimilatory pathway. The assimilatory pathway, which is found in a wide range of organisms, produces reduced sulfur compounds for the biosynthesis of S-containing amino acids and does not lead to direct excretion of sulfide. In the dissimilatory pathway, which is restricted to obligatory anaerobic bacterial and archaeal lineages, sulfate (or sulfur) is the terminal electron acceptor of the respiratory chain producing large quantities of inorganic sulfide. Both pathways start from the activation of sulfate by reaction with ATP to form adenylyl sulfate (APS). In the assimilatory pathway APS is converted to 3'-phosphoadenylyl sulfate (PAPS) and then reduced to sulfite, and sulfite is further reduced to sulfide by the assimilatory sulfite reductase. In the dissimilatory pathway APS is directly reduced to sulfite, and sulfite is further reduced to sulfide by the dissimilatory sulfite reductase. The capacity for oxidation of sulfur is quite widespread among bacteria and archaea, comprising phototrophs and chemolithoautotrophs. The SOX (sulfur-oxidation) system is a well-known sulfur oxidation pathway and is found in both photosynthetic and non-photosynthetic sulfur-oxidizing bacteria. Green sulfur bacteria and purple sulfur bacteria carry out anoxygenic photosynthesis with reduced sulfur compounds such as sulfide and elemental sulfur, as well as thiosulfate (in some species with the SOX system), as the electron donor for photoautotrophic growth. In some chemolithoautotrophic sulfur oxidizers (such as Thiobacillus denitrificans), it has been suggested that dissimilatory sulfur reduction enzymes operate in the reverse direction, forming a sulfur oxidation pathway from sulfite to APS and then to sulfate.

Assimilatory sulfate reduction, sulfate => H2S (module M00176, complete in this genome):
1) Sulfate <=> Adenylyl sulfate. ATP + Sulfate <=> Diphosphate + Adenylyl sulfate (R00529, EC 2.7.7.4). Catalysed by bifunctional enzyme CysN/CysC: cysN (N015_21945); sulfate adenylyltransferase subunit 2: cysD (N015_21950).
2) Adenylyl sulfate => 3'-Phosphoadenylyl sulfate. ATP + Adenylyl sulfate <=> ADP + 3'-Phosphoadenylyl sulfate (R00509, EC 2.7.1.25). Catalysed by adenylylsulfate kinase: cysC (N015_01460), cysC (N015_13825); bifunctional enzyme CysN/CysC: cysN.
3) 3'-Phosphoadenylyl sulfate => Sulfite. Thioredoxin + 3'-Phosphoadenylyl sulfate <=> Thioredoxin disulfide + Sulfite + Adenosine 3',5'-bisphosphate (R02021, EC 1.8.4.8). Catalysed by phosphoadenosine phosphosulfate reductase: N015_16520.
4) Sulfite <=> Hydrogen sulfide. Hydrogen sulfide + 3 NADP+ + 3 H2O <=> Sulfite + 3 NADPH + 3 H+ (R00858, EC 1.8.1.2). Catalysed by sulfite reductase (NADPH) flavoprotein alpha-component: N015_04390; sulfite reductase (NADPH) hemoprotein beta-component: N015_14615.

Cysteine biosynthesis, serine => cysteine (module M00021, complete in this genome):
1) L-Serine => O-Acetyl-L-serine. L-Serine + Acetyl-CoA <=> O-Acetyl-L-serine + CoA (R00586, EC 2.3.1.30). Catalysed by serine O-acetyltransferase: cysE (N015_06750), N015_18420, N015_25090.
2) O-Acetyl-L-serine + Hydrogen sulfide => L-Cysteine. O-Acetyl-L-serine + Hydrogen sulfide <=> L-Cysteine + Acetate (R00897, EC 2.5.1.47). Catalysed by cysteine synthase: cysK (N015_08040).

Dimethylsulfoniopropionate (DMSP) degradation, demethylation pathway, DMSP => methanethiol (module M00990, partly present):
1) S,S-Dimethyl-beta-propiothetin => 3-(Methylthio)propanoate. Reaction R10333. No gene is listed for this step.
2) 3-(Methylthio)propanoate => 3-(Methylthio)propanoyl-CoA. ATP + 3-(Methylthio)propanoate + CoA <=> AMP + Diphosphate + 3-(Methylthio)propanoyl-CoA (R10820, EC 6.2.1.44). Catalysed by 3-(methylthio)propionyl---CoA ligase: N015_01630.
3) 3-(Methylthio)propanoyl-CoA => 3-(Methylthio)acryloyl-CoA. 3-(Methylthio)propanoyl-CoA + Acceptor <=> 3-(Methylthio)acryloyl-CoA + Reduced acceptor (R11130, EC 1.3.99.41). Catalysed by 3-(methylsulfanyl)propanoyl-CoA dehydrogenase: N015_24260, N015_24270.
4) 3-(Methylthio)acryloyl-CoA => Methanethiol + Acetaldehyde. Reaction R10936. No gene is listed for this step.

Further reactions:
- 3'-Phosphoadenylyl sulfate => Adenylyl sulfate. 3'-Phosphoadenylyl sulfate + H2O <=> Adenylyl sulfate + Orthophosphate (R00508, EC 3.1.3.7). Catalysed by 3'(2'), 5'-bisphosphate nucleotidase: cysQ (N015_01680).
- O-Succinyl-L-homoserine + Hydrogen sulfide => Succinate + L-Homocysteine. O-Succinyl-L-homoserine + Hydrogen sulfide <=> L-Homocysteine + Succinate (R01288, EC 2.5.1.-). Catalysed by O-succinylhomoserine sulfhydrylase: N015_08855.
- Hydrogen sulfide => Polysulfide. n Hydrogen sulfide + n Quinone <=> Polysulfide + n Hydroquinone (R10152, EC 1.8.5.4). Catalysed by sulfide:quinone oxidoreductase: N015_00025.
- Thiosulfate => Sulfite. Thiosulfate + Cyanide ion <=> Sulfite + Thiocyanate (R01931, EC 2.8.1.1). Catalysed by thiosulfate/3-mercaptopyruvate sulfurtransferase: N015_02740; thiosulfate sulfurtransferase: glpE (N015_23975).
- L-Homoserine => O-Succinyl-L-homoserine. Succinyl-CoA + L-Homoserine <=> CoA + O-Succinyl-L-homoserine (R01777, EC 2.3.1.46). Catalysed by homoserine O-acetyltransferase/O-succinyltransferase: N015_02855, N015_12915.
- Alkanesulfonate => Sulfite. Alkanesulfonate + Reduced FMN + Oxygen <=> Aldehyde + FMN + Sulfite + H2O (R07210, EC 1.14.14.5). Catalysed by FMN reductase: ssuE (N015_10915); alkanesulfonate monooxygenase: ssuD (N015_10830), N015_18980.
- Dimethyl sulfone => Methanesulfonic acid. Dimethyl sulfone + 2 Reduced FMN + 2 Oxygen <=> Methanesulfonic acid + Formaldehyde + 2 FMN + 2 H2O (R10203, EC 1.14.14.35). Catalysed by dimethylsulfone monooxygenase: sfnG (N015_15620).
- Methanesulfonic acid => Sulfite. Methanesulfonic acid + Reduced FMN + Oxygen <=> FMN + Sulfite + H2O + Formaldehyde (R10206, EC 1.14.14.34, 1.14.14.5). Catalysed by FMN reductase: ssuE; alkanesulfonate monooxygenase: ssuD, N015_18980.

Other genes on the map:
- N015_10080: sulfate ABC transporter substrate-binding protein [K02048]
- N015_25275: sulfate ABC transporter substrate-binding protein [K23163]
- cysT (N015_25270): sulfate ABC transporter permease subunit CysT [K02046]
- cysW (N015_25265): sulfate ABC transporter permease subunit CysW [K02047]
- cysA (N015_25260): sulfate ABC transporter ATP-binding protein [K02045; EC 7.3.2.3]
- tauA (N015_02220): taurine ABC transporter substrate-binding protein [K15551]
- tauC (N015_02210): taurine ABC transporter permease TauC [K15552]
- tauB (N015_02215): taurine ABC transporter ATP-binding subunit [K10831; EC 7.6.2.7]
- N015_12575: ABC transporter substrate-binding protein [K15553]
- N015_25185: ABC transporter substrate-binding protein [K15553]
- N015_02235: aliphatic sulfonate ABC transporter substrate-binding protein [K15553]
- N015_14340: aliphatic sulfonate ABC transporter substrate-binding protein [K15553]
- N015_15555: ABC transporter substrate-binding protein [K15553]
- N015_15565: ABC transporter substrate-binding protein [K15553]
- N015_15570: ABC transporter substrate-binding protein [K15553]
- N015_19000: aliphatic sulfonate ABC transporter substrate-binding protein [K15553]
- N015_25065: aliphatic sulfonate ABC transporter substrate-binding protein [K15553]
- N015_12570: ABC transporter permease subunit [K15554]
- N015_25190: ABC transporter permease subunit [K15554]
- ssuC (N015_02240): aliphatic sulfonate ABC transporter permease SsuC [K15554]
- N015_14345: ABC transporter permease subunit [K15554]
- N015_18975: ABC transporter permease subunit [K15554]
- N015_12565: ATP-binding cassette domain-containing protein [K15555; EC 7.6.2.14]
- N015_25195: ATP-binding cassette domain-containing protein [K15555; EC 7.6.2.14]
- ssuB (N015_02245): aliphatic sulfonates ABC transporter ATP-binding protein [K15555; EC 7.6.2.14]
- N015_14350: ATP-binding cassette domain-containing protein [K15555; EC 7.6.2.14]
- N015_18970: ATP-binding cassette domain-containing protein [K15555; EC 7.6.2.14]

Modules complete in this genome:
- Cysteine biosynthesis, serine => cysteine (M00021)
- Assimilatory sulfate reduction, sulfate => H2S (M00176)
